Organism: Asparagus officinalis

Inferred computationally, by protein orthology, from the curated rice pathway; names of forms and residue numbers follow that pathway's proteins.

Steps in order:

1. Aromatic-L-amino-acid decarboxylase
Equation: L-Trp => CO2 + tryptamine
Takes place in: cytosol
Catalysed by: LOC109840915, aromatic-L-amino-acid decarboxylase activity (EC 4.1.1.28)
Where:
  L-Trp = L-tryptophan zwitterion
Leads to: step 2
Leads on, in another pathway, to: tryptamine+O2+NADPH->N-hydroxyl-tryptamine+H2O+NADP+

2. Strictosidine synthase
Equation: tryptamine + secologanin => strictosidine + H2O
Takes place in: cytosol
Catalysed by: strictosidine synthase, strictosidine synthase activity (EC 3.5.99.13)
Where:
  strictosidine = 3alpha(S)-strictosidine
  strictosidine synthase = any of A4U43_C10F2240, LOC109843867

Members (3): A4U43_C10F2240, LOC109840915, LOC109843867

These steps make up the pathway: Secologanin and strictosidine biosynthesis
Plant Reactome R-AOF-1119438; GO: terpenoid biosynthetic process (GO:0016114)

Part of: Secondary metabolism